Porphyrin metabolism - Psychrobacillus psychrotolerans
KEGG pathway ppst00860
Organism: Psychrobacillus psychrotolerans (Prokaryotes > Bacteria > Bacilli > Psychrobacillus)
Projected from a reference pathway through KEGG orthologs, so not all of it need apply to this organism.
Only part of this genome's gene assignments is listed here.
Class: Metabolism > Metabolism of cofactors and vitamins

Porphyrins are a group of chemical compounds with the backbone ring structure consisting of four linked pyrrole units. Metal complexes of porphyrins, as well as those of corrinoids with the one-carbon shorter ring structure, play important biological roles. They include iron-containing heme, magnesium-containing chlorophyll, nickel-containing coenzyme F430 and cobalt-containing cobamide (such as vitamin B12 coenzyme) as shown in this map.

Reactions:
L-Glutamyl-tRNA(Glu) => (S)-4-Amino-5-oxopentanoate. L-Glutamyl-tRNA(Glu) + NADPH + H+ <=> (S)-4-Amino-5-oxopentanoate + tRNA(Glu) + NADP+ (R04109, EC 1.2.1.70). Catalysed by glutamyl-tRNA reductase: hemA (ACN6MU_08420).
